Integrated stress response (ISR) signaling pathway - Sinorhizobium garamanticum
KEGG pathway egi04156
Organism: Sinorhizobium garamanticum (Prokaryotes > Bacteria > Alphaproteobacteria > Sinorhizobium)
Projected from a reference pathway through KEGG orthologs, so not all of it need apply to this organism.
Class: Cellular Processes > Cell growth and death

Genes:
htpG (PZN02_004050): molecular chaperone HtpG [K04079]
PZN02_001170: tRNA-Met [K14230]
PZN02_001564: tRNA-Met [K14230]
PZN02_001856: tRNA-Met [K14230]
PZN02_001956: tRNA-Met [K14230]
PZN02_002398: tRNA-Ile [K14230]
dnaK (PZN02_001080): molecular chaperone DnaK [K04043]
groL (PZN02_000407): chaperonin GroEL [K04077; EC 5.6.1.7]
groL (PZN02_003930): chaperonin GroEL [K04077; EC 5.6.1.7]
groL (PZN02_003997): chaperonin GroEL [K04077; EC 5.6.1.7]
groL (PZN02_005332): chaperonin GroEL [K04077; EC 5.6.1.7]
groL (PZN02_005352): chaperonin GroEL [K04077; EC 5.6.1.7]
groL (PZN02_006050): chaperonin GroEL [K04077; EC 5.6.1.7]
PZN02_000876: gamma-glutamylcyclotransferase [K07232; EC 4.3.2.7]
PZN02_001898: gamma-glutamylcyclotransferase [K07232; EC 4.3.2.7]
